Nucleotide metabolism > purines > catabolism > NSH1-NSH2 nucleoside hydrolase heterodimer
Acer truncatum, MapMan bin assignment (PLAZA 5.0)

Identifier: 6.1.5.3
Parent bin: Nucleotide metabolism > purines > catabolism
Child terms with annotated genes: Nucleotide metabolism > purines > catabolism > NSH1-NSH2 nucleoside hydrolase heterodimer > component NSH1 (1); Nucleotide metabolism > purines > catabolism > NSH1-NSH2 nucleoside hydrolase heterodimer > component NSH2 (3)

Nucleotide metabolism > purines > catabolism > NSH1-NSH2 nucleoside hydrolase heterodimer > component NSH1 (1):
- Atru.chr8.1575

Nucleotide metabolism > purines > catabolism > NSH1-NSH2 nucleoside hydrolase heterodimer > component NSH2 (3):
- Atru.chr3.1982
- Atru.chr1.3689
- Atru.chr3.1972
